Phospholipid biosynthesis in Ferroglobus placidus DSM 10642

Genome GCF_000025505.1 (Euryarchaeota); 4 of 8 orthologous groups present.

- CdsA, CDP-diglyceride synthetase (COG0575; EC 2.7.7.41): FERP_RS10115 (WP_012966490.1, 179 aa)
  a 1,2-diacyl-sn-glycero-3-phosphate + CTP + H(+) = a CDP-1,2-diacyl-sn-glycerol + diphosphate
- Cls, Phosphatidylserine/phosphatidylglycerophosphate/cardiolipin synthase (COG1502; EC 2.7.8.8): FERP_RS03755 (WP_012965266.1, 443 aa), FERP_RS08665 (WP_012966212.1, 448 aa)
  a CDP-1,2-diacyl-sn-glycerol + L-serine = a 1,2-diacyl-sn-glycero-3-phospho-L-serine + CMP + H(+)
- Psd, Phosphatidylserine decarboxylase (COG0688; EC 4.1.1.65): FERP_RS07000 (WP_012965902.1, 190 aa)
  a 1,2-diacyl-sn-glycero-3-phospho-L-serine + H(+) = a 1,2-diacyl-sn-glycero-3-phosphoethanolamine + CO2
- PgsA, Phosphatidylglycerophosphate synthase (COG0558; EC 2.7.8.5): FERP_RS00735 (WP_012964682.1, 410 aa), FERP_RS04300 (WP_012965370.1, 357 aa), FERP_RS09230 (WP_012966321.1, 168 aa), FERP_RS12420 (WP_012966924.1, 189 aa)
  a CDP-1,2-diacyl-sn-glycerol + sn-glycerol 3-phosphate = a 1,2-diacyl-sn-glycero-3-phospho-(1'-sn-glycero-3'-phosphate) + CMP + H(+)
Not found in this genome: PlsB (COG2937), PlsC (COG0204), PgpA (COG1267), PgpB (COG0671)
